Anaplerotic Reactions in Silicibacter lacuscaerulensis ITI 1157
Subsystem of EMBL GEMs Silicibacter lacuscaerulensis ITI 1157, a genome-scale metabolic model of Silicibacter lacuscaerulensis ITI 1157. It holds 5 reactions and 7 genes.
The model file names no subsystems; reactions are grouped by the subsystem or pathway that their identifiers have in BiGG, VMH, KEGG or MetaCyc, so a group may be only a fragment of its pathway.

- Acetyl-CoA + Glyoxylate + H2O => CoA + H+ + L-Malate in the cytosol. Malate synthase (EC 2.3.3.9), encoded by WP_005984119.1.
- L-Malate + NADP+ => CO2 + NADPH + Pyruvate in the cytosol. Malic enzyme (NADP) (EC 1.1.1.40), encoded by WP_005979834.1 or WP_005981865.1.
- H2O + Diphosphate => H+ + 2 Phosphate in the cytosol. Inorganic diphosphatase (EC 3.6.1.1), encoded by WP_005981533.1 or WP_005982758.1 or WP_040633214.1.
- H2O + Inorganic triphosphate => H+ + Phosphate + Diphosphate in the cytosol. Inorganic triphosphatase (EC 3.6.1.25), encoded by WP_005982758.1 or WP_040633214.1.
- ATP + Oxaloacetate => ADP + CO2 + Phosphoenolpyruvate in the cytosol. Phosphoenolpyruvate carboxykinase (EC 4.1.1.49), encoded by WP_005981376.1.

Genes: WP_005984119.1, WP_005979834.1, WP_005981865.1, WP_005981533.1, WP_005982758.1, WP_040633214.1, WP_005981376.1